One subsystem of EMBL GEMs Bacillus ligniniphilus L1, a genome-scale metabolic model of Bacillus ligniniphilus L1: 6 reactions and 7 genes.
The model file names no subsystems; reactions are grouped by the subsystem or pathway that their identifiers have in BiGG, VMH, KEGG or MetaCyc, so a group may be only a fragment of its pathway.

1. Acetyl CoA C acyltransferase  decanoyl CoA, EC 2.3.1.16
   Acetyl-CoA + Decanoyl CoA ⇌ 3-Oxododecanoyl-CoA + Coenzyme A  (cytosol)
   Genes: WP_017726351.1

2. Acetyl CoA C acyltransferase  dodecanoyl CoA
   Acetyl-CoA + Dodecanoyl CoA n C120CoA ⇌ 3-Oxotetradecanoyl-CoA + Coenzyme A  (cytosol)
   Genes: WP_017726351.1

3. Acyl CoA dehydrogenase  2 methylbutnoyl CoA, EC 1.3.99.2
   O2 + 2 2-Methylbutanoyl-CoA → 2 H2O + 2 Trans-2-Methylbut-2-enoyl-CoA  (cytosol)
   Genes: WP_017726352.1 or WP_017727625.1 or WP_017728719.1

4. Acyl CoA dehydrogenase  decanoyl CoA, EC 1.1.1, 1.3.99.3
   Nicotinamide adenine dinucleotide + Decanoyl CoA ⇌ Trans-Dec-2-enoyl-CoA + H+ + Nicotinamide adenine dinucleotide - reduced  (cytosol)
   Genes: WP_017725958.1 or WP_026104914.1

5. Acyl CoA dehydrogenase  dodecanoyl CoA
   Nicotinamide adenine dinucleotide + Dodecanoyl CoA n C120CoA ⇌ H+ + Nicotinamide adenine dinucleotide - reduced + Trans Dodec 2 enoyl CoA  (cytosol)
   Genes: WP_017725958.1 or WP_026104914.1

6. 3 hydroxyacyl CoA dehydrogenase
   Nicotinamide adenine dinucleotide + 3-Hydroxy-2-methylpropanoate → H+ + Nicotinamide adenine dinucleotide - reduced + S Methylmalonate semialdehyde  (cytosol)
   Genes: WP_017726350.1

Subsystem: Lipids